Lipid metabolism > glycerolipid biosynthesis > phosphatidylethanolamine > mitochondrial phosphatidylserine decarboxylation pathway > membrane juxtaposition-dependent route
Brassica napus, MapMan bin assignment (PLAZA 5.0)

Identifier: 5.2.4.3.2
Parent bin: Lipid metabolism > glycerolipid biosynthesis > phosphatidylethanolamine > mitochondrial phosphatidylserine decarboxylation pathway
Child terms with annotated genes: Lipid metabolism > glycerolipid biosynthesis > phosphatidylethanolamine > mitochondrial phosphatidylserine decarboxylation pathway > membrane juxtaposition-dependent route > MICOS complex (16)

Lipid metabolism > glycerolipid biosynthesis > phosphatidylethanolamine > mitochondrial phosphatidylserine decarboxylation pathway > membrane juxtaposition-dependent route > MICOS complex (16):
- A01p00580
- A02p01460
- A03p05510
- A07p14330
- A07p30330
- A07p38280
- A08p23440
- A08p28490
- C01p00710
- C02p05680
- C03p06430
- C03p78130
- C06p35100
- C06p46340
- C07p21100
- C08p21600
